Organism: Homo sapiens

Predicted complexes listed under this subunit:
- [this subunit], FERMT2 [hu.MAP2]

Subunit: WDR20